L-leucine biosynthesis in Lactobacillus kimbladii

Class: Amino-acid biosynthesis. Proteins placed by automatic annotation (unreviewed entries).

Sub-pathway: L-leucine from 3-methyl-2-oxobutanoate
Step 4 of 4: branched-chain-amino-acid transaminase (EC 2.6.1.42). Genes: ilvE (JF75_18970, A0A0F4L9B6)
  L-isoleucine + 2-oxoglutarate = (S)-3-methyl-2-oxopentanoate + L-glutamate [RHEA:24801]
  L-valine + 2-oxoglutarate = 3-methyl-2-oxobutanoate + L-glutamate [RHEA:24813]
  L-leucine + 2-oxoglutarate = 4-methyl-2-oxopentanoate + L-glutamate [RHEA:18321]
